7-cyano-7-deazaguanine biosynthesis in Streptomyces zinciresistens K42

Class: Purine metabolism. Proteins placed by automatic annotation (unreviewed entries).

Member: 6-carboxytetrahydropterin synthase (EC 4.1.2.50). Genes: SZN_00965 (G2G3Z2), SZN_06676 (G2G773), SZN_32046 (G2GLL1)
  7,8-dihydroneopterin 3'-triphosphate + H2O = 6-carboxy-5,6,7,8-tetrahydropterin + triphosphate + acetaldehyde + 2 H(+) [RHEA:27966]
Member: 7-carboxy-7-deazaguanine synthase (EC 4.3.99.3). Genes: queE (SZN_00970, G2G3Z3), queE (SZN_06681, G2G774)
  6-carboxy-5,6,7,8-tetrahydropterin + H(+) = 7-carboxy-7-carbaguanine + NH4(+) [RHEA:27974]
